Pathway: Glycosphingolipid biosynthesis - globo and isoglobo series - Phascolarctos cinereus (koala)
KEGG pathway pcw00603
Organism: Phascolarctos cinereus (koala) (Eukaryotes > Animals > Mammals > other Metatheria)
The steps and any description are KEGG's general ones. This genome's genes are matched to them by orthology.
Class: Metabolism > Glycan biosynthesis and metabolism

[Glycosphingolipid biosynthesis, globo-series, LacCer => Gb4Cer (module M00068, complete in this genome)]
1. Lactosylceramide => Globotriaosylceramide. UDP-D-galactose + Lactosylceramide <=> UDP + Globotriaosylceramide (R05960, EC 2.4.1.228). Catalysed by lactosylceramide 4-alpha-galactosyltransferase: A4GALT (110205872).
2. Globotriaosylceramide => Globoside. UDP-N-acetyl-D-galactosamine + Globotriaosylceramide <=> UDP + Globoside (R05962, EC 2.4.1.79). Catalysed by galactosylgalactosylglucosylceramide beta-D-acetylgalactosaminyltransferase: B3GALNT1 (110210070).

[Further reactions]
iGb3-Cer => iGb4-Cer. UDP-N-acetyl-D-galactosamine + iGb3-Cer <=> UDP + iGb4-Cer (R11321, EC 2.4.1.79). Catalysed by galactosylgalactosylglucosylceramide beta-D-acetylgalactosaminyltransferase: B3GALNT1.
iGb4-Cer => (Gal)2 (GalNAc)2 (Glc)1 (Cer)1. UDP-N-acetyl-D-galactosamine + iGb4-Cer <=> UDP + G02977 (R11322, EC 2.4.1.88). Catalysed by globoside alpha-N-acetylgalactosaminyltransferase: GBGT1 (110205392).
Globotriaosylceramide => Lactosylceramide. H2O + Globotriaosylceramide <=> D-Galactose + Lactosylceramide (R05961, EC 3.2.1.22). Catalysed by alpha-galactosidase: GLA (110192314).
Globoside => Globotriaosylceramide. H2O + Globoside <=> N-Acetyl-D-galactosamine + Globotriaosylceramide (R05963, EC 3.2.1.52). Catalysed by hexosaminidase: HEXA (110215438), HEXB (110216607).
Globoside => Galactosylgloboside. UDP-D-galactose + Globoside <=> UDP + Galactosylgloboside (R05964, EC 2.4.1.-). Catalysed by beta-1,3-galactosyltransferase 5: B3GALT5 (110199176), 110212819.
(Gal)4 (GalNAc)1 (Glc)1 (GlcNAc)1 (Cer)1 => (Gal)4 (GalNAc)1 (Glc)1 (GlcNAc)1 (LFuc)1 (Cer)1. GDP-L-fucose + G00103 <=> GDP + G00104 (R05904, EC 2.4.1.152). Catalysed by 4-galactosyl-N-acetylglucosaminide 3-alpha-L-fucosyltransferase: FUT9 (110216512).
Galactosylgloboside => Monosialylgalactosylgloboside. CMP-N-acetylneuraminate + Galactosylgloboside <=> CMP + Monosialylgalactosylgloboside (R05967, EC 2.4.3.2). Catalysed by beta-galactoside alpha-2,3-sialyltransferase (sialyltransferase 4A): ST3GAL1 (110216084); beta-galactoside alpha-2,3-sialyltransferase (sialyltransferase 4B): ST3GAL2 (110192450).
Monosialylgalactosylgloboside => V3(NeuAc)2-Gb5Cer. Monosialylgalactosylgloboside + CMP-N-acetylneuraminate <=> V3(NeuAc)2-Gb5Cer + CMP (R13175, EC 2.4.3.8). Catalysed by alpha-N-acetylneuraminate alpha-2,8-sialyltransferase (sialyltransferase 8A): ST8SIA1 (110213804).
Galactosylgloboside => Globo-H. GDP-L-fucose + Galactosylgloboside <=> GDP + Globo-H (R05968, EC 2.4.1.69). Catalysed by galactoside 2-L-fucosyltransferase 1/2: FUT1 (110219782), 110196105, 110196106.
Globo-H => Globo-A. Globo-H + UDP-N-acetyl-D-galactosamine <=> Globo-A + UDP (R13171, EC 2.4.1.40). Catalysed by histo-blood group ABO system transferase: ABO (110205086).
Globo-H => Globo-B. Globo-H + UDP-D-galactose <=> Globo-B + UDP (R13172, EC 2.4.1.37). Catalysed by histo-blood group ABO system transferase: ABO.
Globoside => Forssman antigen. UDP-N-acetyl-D-galactosamine + Globoside <=> UDP + Forssman antigen (R05965, EC 2.4.1.88). Catalysed by globoside alpha-N-acetylgalactosaminyltransferase: GBGT1.
Forssman antigen => Globoside. H2O + Forssman antigen <=> N-Acetyl-D-galactosamine + Globoside (R05966, EC 3.2.1.49). Catalysed by alpha-N-acetylgalactosaminidase: NAGA (110205858).
Globoside => IV4-alpha-Gal-Gb4Cer. UDP-D-galactose + Globoside <=> UDP + IV4-alpha-Gal-Gb4Cer (R11376, EC 2.4.1.228). Catalysed by lactosylceramide 4-alpha-galactosyltransferase: A4GALT.
IV4-alpha-Gal-Gb4Cer => NORint. UDP-N-acetyl-D-galactosamine + IV4-alpha-Gal-Gb4Cer <=> UDP + NORint (R11379, EC 2.4.1.79). Catalysed by galactosylgalactosylglucosylceramide beta-D-acetylgalactosaminyltransferase: B3GALNT1.
NORint => NOR2 antigen. UDP-D-galactose + NORint <=> UDP + NOR2 antigen (R11377, EC 2.4.1.228). Catalysed by lactosylceramide 4-alpha-galactosyltransferase: A4GALT.

[Compounds on the reference map, across all species]
Lactosylceramide; Globotriaosylceramide; Globoside; Forssman antigen; IV3GalNAcb-Gb4Cer; Galactosylgloboside; Monosialylgalactosylgloboside; Globo-H; V3(NeuAc)2-Gb5Cer; (Gal)3 (GalNAc)1 (Glc)1 (Neu5Ac)2 (Cer)1; (Gal)3 (GalNAc)1 (Glc)1 (GlcNAc)1 (Cer)1; (Gal)4 (GalNAc)1 (Glc)1 (GlcNAc)1 (Cer)1; (Gal)4 (GalNAc)1 (Glc)1 (GlcNAc)1 (LFuc)1 (Cer)1; GalGb3Cer; (Gal)4 (Glc)1 (Cer)1; (Gal)5 (Glc)1 (Cer)1; Disialosylglobopentaosylceramide; iGb4-Cer; iGb3-Cer; Globo-A; (Gal)2 (GalNAc)2 (Glc)1 (Cer)1; IV4-alpha-Gal-Gb4Cer; NORint; NOR2 antigen; Globo-B

[Modules complete in this genome]
Glycosphingolipid biosynthesis, globo-series, LacCer => Gb4Cer (M00068)

[Related pathways]
Sphingolipid metabolism
